Streptomycin biosynthesis in unclassified Ruminiclostridium (metagenomic species pangenome msp_0252)
Subsystem of Gut microbiome atlas model msp_0252, a genome-scale metabolic model of unclassified Ruminiclostridium (metagenomic species pangenome msp_0252). It holds 5 reactions.
The model file names no subsystems; reactions are grouped by the subsystem or pathway that their identifiers have in BiGG, VMH, KEGG or MetaCyc, so a group may be only a fragment of its pathway.

1. ATP:D-glucose 6-phosphotransferase, EC 2.7.1.1, 2.7.1.2
   ATP + D-Glucose => ADP + D-glucose-6-phosphate  (cytosol)

2. 1D-myo-Inositol 3-phosphate phosphahydrolase, EC 3.1.3.25
   H2O + Inositol 3-phosphate => Phosphate + H+ + L-Inositol  (cytosol)

3. dTTP:alpha-D-glucose-1-phosphate thymidylyltransferase, EC 2.7.7.24, 2.7.7.33
   Glucose-1-phosphate + TTP <=> PPi + dTDPglucose  (cytosol)

4. dTDPglucose 4,6-hydro-lyase, EC 4.2.1.46
   dTDPglucose => H2O + dTDP-4-oxo-6-deoxy-D-glucose  (cytosol)

5. dTDP-4-dehydro-6-deoxy-D-glucose 3,5-epimerase, EC 5.1.3.13
   dTDP-4-oxo-6-deoxy-D-glucose <=> dTDP-4-oxo-L-rhamnose  (cytosol)